# Photosynthesis > photophosphorylation > photosystem I > PS-I complex > component PsaH

Organism: Carpinus fangiana
Source: MapMan bin assignment (PLAZA 5.0)

Genes assigned to this bin (1):
- Cfa002093

Identifier: 1.1.4.2.8
Parent bin: Photosynthesis > photophosphorylation > photosystem I > PS-I complex
